Fatty acid beta-oxidation in Winogradskyella eximia

Class: Lipid metabolism. Proteins placed by automatic annotation (unreviewed entries).

Member: 3-hydroxyacyl-CoA dehydrogenase (EC 1.1.1.35). Genes: DFQ10_10898 (A0A3D9H0L8)
  a (3S)-3-hydroxyacyl-CoA + NAD(+) = a 3-oxoacyl-CoA + NADH + H(+) [RHEA:22432]
